L-leucine biosynthesis in Agrobacterium tumefaciens str. B6

Class: Amino-acid biosynthesis. Proteins placed by automatic annotation (unreviewed entries).

Sub-pathway: L-leucine from 3-methyl-2-oxobutanoate
Step 1 of 4: 2-isopropylmalate synthase (EC 2.3.3.13). Genes: leuA (AGR4A_Cc220011, A0A822V1M9)
  3-methyl-2-oxobutanoate + acetyl-CoA + H2O = (2S)-2-isopropylmalate + CoA + H(+) [RHEA:21524]
Step 2 of 4: 3-isopropylmalate dehydratase (EC 4.2.1.33). Genes: leuD (AGR4A_Cc20248, A0A822UZQ6), leuC (AGR4A_Cc20161, A0A822V0U0)
  (2R,3S)-3-isopropylmalate = (2S)-2-isopropylmalate [RHEA:32287]
Step 3 of 4: 3-isopropylmalate dehydrogenase (EC 1.1.1.85). Genes: leuB (AGR4A_Cc20249, A0A822UVR3)
  (2R,3S)-3-isopropylmalate + NAD(+) = 4-methyl-2-oxopentanoate + CO2 + NADH [RHEA:32271]
